Organism: Hydrogenivirga caldilitoris. Proteins placed by automatic annotation (unreviewed entries).

Member. Genes: BCF55_1070 (A0A497XPA2)
  C-terminal L-cysteinyl-[HypE protein] + carbamoyl phosphate + ATP + H2O = C-terminal S-carboxamide-L-cysteinyl-[HypE protein] + AMP + phosphate + diphosphate + H(+) [RHEA:55636]

Pathway: [NiFe] hydrogenase maturation (protein modification) in Hydrogenivirga caldilitoris.
